Oxidative phosphorylation in Psychrosphaera saromensis

Class: Energy metabolism. Proteins placed by automatic annotation (unreviewed entries).

Member: cytochrome-c oxidase (EC 7.1.1.9). Genes: BTO11_03885 (A0A2S7USH3), BTO11_11725 (A0A2S7UWE5)
  4 Fe(II)-[cytochrome c] + O2 + 8 H(+)(in) = 4 Fe(III)-[cytochrome c] + 2 H2O + 4 H(+)(out) [RHEA:11436]
Other members. Genes: BTO11_11740 (A0A2S7V172)
